A KEGG organism pathway
Organism: Methylococcus capsulatus (Prokaryotes > Bacteria > other Gammaproteobacteria > Methylococcus)
Genes are placed on KEGG's reference pathway by orthology. The organism may not use every step.

## Reaction sequence 1
1) Pyruvate + Thiamin diphosphate => 2-(alpha-Hydroxyethyl)thiamine diphosphate. Pyruvate + Thiamin diphosphate <=> 2-(alpha-Hydroxyethyl)thiamine diphosphate + CO2 (R00014, EC 1.2.4.1). Catalysed by pyruvate dehydrogenase E1 component: aceE (MCA3000).
2) 2-(alpha-Hydroxyethyl)thiamine diphosphate + Enzyme N6-(lipoyl)lysine <=> [Dihydrolipoyllysine-residue acetyltransferase] S-acetyldihydrolipoyllysine + Thiamin diphosphate (R03270, EC 1.2.4.1). Catalysed by pyruvate dehydrogenase E1 component: aceE.
3) [Dihydrolipoyllysine-residue acetyltransferase] S-acetyldihydrolipoyllysine => Acetyl-CoA + Enzyme N6-(dihydrolipoyl)lysine. Acetyl-CoA + Enzyme N6-(dihydrolipoyl)lysine <=> CoA + [Dihydrolipoyllysine-residue acetyltransferase] S-acetyldihydrolipoyllysine (R02569, EC 2.3.1.12). Catalysed by pyruvate dehydrogenase E2 component (dihydrolipoyllysine-residue acetyltransferase): aceF (MCA3001).
- Alternative to steps 1-3: Pyruvate => Acetyl-CoA. Pyruvate + CoA + NAD+ <=> Acetyl-CoA + CO2 + NADH + H+ (R00209, EC 1.2.1.104). Catalysed by pyruvate dehydrogenase E1 component: aceE; dihydrolipoyl dehydrogenase: lpdA (MCA3002); pyruvate dehydrogenase E2 component (dihydrolipoyllysine-residue acetyltransferase): aceF. Alternatively: 2 Reduced ferredoxin + Acetyl-CoA + CO2 + 2 H+ <=> 2 Oxidized ferredoxin + Pyruvate + CoA (R01196, EC 1.2.7.1). Catalysed by pyruvate-ferredoxin/flavodoxin oxidoreductase: MCA0769. Alternatively: Pyruvate + CoA + Oxidized flavodoxin <=> Acetyl-CoA + CO2 + Reduced flavodoxin (R10866, EC 1.2.8.1). Catalysed by pyruvate-ferredoxin/flavodoxin oxidoreductase: MCA0769.
4) Enzyme N6-(dihydrolipoyl)lysine <=> Enzyme N6-(lipoyl)lysine. Enzyme N6-(dihydrolipoyl)lysine + NAD+ <=> Enzyme N6-(lipoyl)lysine + NADH + H+ (R07618, EC 1.8.1.4). Catalysed by dihydrolipoyl dehydrogenase: lpdA.

## Reaction sequence 2
1) Octanoyl-[acp] => [Lipoyl-carrier protein E2]-N6-octanoyl-L-lysine. Octanoyl-[acp] + Lipoyl-carrier protein E2 <=> [Lipoyl-carrier protein E2]-N6-octanoyl-L-lysine + Acyl-carrier protein (R12427, EC 2.3.1.181). Catalysed by lipoyl(octanoyl) transferase: lipB (MCA0109).
2) [Lipoyl-carrier protein E2]-N6-octanoyl-L-lysine => Enzyme N6-(dihydrolipoyl)lysine. [Lipoyl-carrier protein E2]-N6-octanoyl-L-lysine + [Fe-S] cluster scaffold protein carrying a [4Fe-4S]2+ cluster + 2 S-Adenosyl-L-methionine + 2 Reduced [2Fe-2S] ferredoxin + 8 H+ <=> Enzyme N6-(dihydrolipoyl)lysine + [Fe-S] cluster scaffold protein + 2 Hydrogen sulfide + 4 Fe2+ + 2 L-Methionine + 2 5'-Deoxyadenosine + 2 Oxidized [2Fe-2S] ferredoxin (R12423, EC 2.8.1.8). Catalysed by lipoyl synthase: lipA (MCA0110).
3) From the substrate of step 1: Octanoyl-[acp] => [Glycine cleavage system H]-N6-octanoyl-L-lysine. Octanoyl-[acp] + Glycine cleavage system H <=> [Glycine cleavage system H]-N6-octanoyl-L-lysine + Acyl-carrier protein (R12428, EC 2.3.1.181). Catalysed by lipoyl(octanoyl) transferase: lipB.
4) [Glycine cleavage system H]-N6-octanoyl-L-lysine => Dihydrolipoylprotein. [Glycine cleavage system H]-N6-octanoyl-L-lysine + [Fe-S] cluster scaffold protein carrying a [4Fe-4S]2+ cluster + 2 S-Adenosyl-L-methionine + 2 Reduced [2Fe-2S] ferredoxin + 8 H+ <=> Dihydrolipoylprotein + [Fe-S] cluster scaffold protein + 2 Hydrogen sulfide + 4 Fe2+ + 2 L-Methionine + 2 5'-Deoxyadenosine + 2 Oxidized [2Fe-2S] ferredoxin (R12424, EC 2.8.1.8). Catalysed by lipoyl synthase: lipA.

## Reaction sequence 3
1) Glycine + Lipoylprotein <=> [Protein]-S8-aminomethyldihydrolipoyllysine + CO2 (R03425, EC 1.4.4.2). Catalysed by glycine cleavage system P protein (glycine dehydrogenase) subunit 1: MCA0349; glycine cleavage system P protein (glycine dehydrogenase) subunit 2: MCA0348.
2) [Protein]-S8-aminomethyldihydrolipoyllysine + Tetrahydrofolate <=> Dihydrolipoylprotein + 5,10-Methylenetetrahydrofolate + Ammonia (R04125, EC 2.1.2.10). Catalysed by glycine cleavage system T protein (aminomethyltransferase): gcvT (MCA0350).
3) Dihydrolipoylprotein <=> Lipoylprotein. Dihydrolipoylprotein + NAD+ <=> Lipoylprotein + NADH + H+ (R03815, EC 1.8.1.4). Catalysed by dihydrolipoyl dehydrogenase: lpdA.
4) From the substrate of step 2: Glycine + Tetrahydrofolate => Ammonia + 5,10-Methylenetetrahydrofolate. Glycine + Tetrahydrofolate + NAD+ <=> 5,10-Methylenetetrahydrofolate + Ammonia + CO2 + NADH + H+ (R01221, EC 1.4.1.27). Catalysed by glycine cleavage system P protein (glycine dehydrogenase) subunit 1: MCA0349; glycine cleavage system P protein (glycine dehydrogenase) subunit 2: MCA0348; dihydrolipoyl dehydrogenase: lpdA; glycine cleavage system T protein (aminomethyltransferase): gcvT; glycine cleavage system H protein: gcvH (MCA0051).

## Further reactions
- 2-Oxoglutarate + Thiamin diphosphate => 3-Carboxy-1-hydroxypropyl-ThPP. 2-Oxoglutarate + Thiamin diphosphate <=> 3-Carboxy-1-hydroxypropyl-ThPP + CO2 (R00621, EC 1.2.4.2). Catalysed by 2-oxoglutarate dehydrogenase E1 component: sucA (MCA1952).
- 3-Carboxy-1-hydroxypropyl-ThPP + Enzyme N6-(lipoyl)lysine <=> [Dihydrolipoyllysine-residue succinyltransferase] S-succinyldihydrolipoyllysine + Thiamin diphosphate (R03316, EC 1.2.4.2). Catalysed by 2-oxoglutarate dehydrogenase E1 component: sucA.
- [Dihydrolipoyllysine-residue succinyltransferase] S-glutaryldihydrolipoyllysine => Enzyme N6-(dihydrolipoyl)lysine + Glutaryl-CoA. Glutaryl-CoA + Enzyme N6-(dihydrolipoyl)lysine <=> CoA + [Dihydrolipoyllysine-residue succinyltransferase] S-glutaryldihydrolipoyllysine (R02571, EC 2.3.1.61). Catalysed by 2-oxoglutarate dehydrogenase E2 component (dihydrolipoamide succinyltransferase): sucB (MCA1953).
- [Dihydrolipoyllysine-residue succinyltransferase] S-succinyldihydrolipoyllysine => Succinyl-CoA + Enzyme N6-(dihydrolipoyl)lysine. Succinyl-CoA + Enzyme N6-(dihydrolipoyl)lysine <=> CoA + [Dihydrolipoyllysine-residue succinyltransferase] S-succinyldihydrolipoyllysine (R02570, EC 2.3.1.61). Catalysed by 2-oxoglutarate dehydrogenase E2 component (dihydrolipoamide succinyltransferase): sucB.

The pathway described above: Lipoic acid metabolism - Methylococcus capsulatus
KEGG pathway mca00785
Class: Metabolism > Metabolism of cofactors and vitamins

## Modules complete in this genome
- Glycine cleavage system (M00621)
- Pyruvate oxidation, pyruvate => acetyl-CoA (M00307)
- Lipoic acid biosynthesis, plants and bacteria, octanoyl-ACP => dihydrolipoyl-E2/H (M00881)
